Organism: Lasius niger. Proteins placed by automatic annotation (unreviewed entries).

Sub-pathway: alpha-D-mannose 1-phosphate from D-fructose 6-phosphate
Step 1 of 2: mannose-6-phosphate isomerase (EC 5.3.1.8). Genes: RF55_12405 (A0A0J7KCV3)
  D-mannose 6-phosphate = D-fructose 6-phosphate [RHEA:12356]
Step 2 of 2: phosphomannomutase (EC 5.4.2.8). Genes: RF55_6160 (A0A0J7KTH4)
  alpha-D-mannose 1-phosphate = D-mannose 6-phosphate [RHEA:11140]

Pathway: GDP-alpha-D-mannose biosynthesis (nucleotide-sugar biosynthesis) in Lasius niger.
